Organism: Dioscorea dumetorum
Source: MapMan bin assignment (PLAZA 5.0)

Genes assigned to this bin (8):
DDU754G0001, DDU243G0001, DDU755G0006, DDU027G0017, DDU526G0120, DDU272G0191, DDU512G0249, DDU473G0260

MapMan bin: Carbohydrate metabolism > starch metabolism > biosynthesis > ADP-glucose pyrophosphorylase
Identifier: 3.2.2.3
Parent bin: Carbohydrate metabolism > starch metabolism > biosynthesis
